MapMan bin: Carbohydrate metabolism > sucrose metabolism > degradation > fructose kinase
Species: Panicum hallii
Database: MapMan bin assignment (PLAZA 5.0)
Identifier: 3.1.4.4
Parent bin: Carbohydrate metabolism > sucrose metabolism > degradation

Genes assigned to this bin (3):
- Pahal.4G266900
- Pahal.6G011200
- Pahal.5G059800
